Organism: Maritalea myrionectae. Proteins placed by automatic annotation (unreviewed entries).

Sub-pathway: (R)-lactate from methylglyoxal
Step 2 of 2: hydroxyacylglutathione hydrolase (EC 3.1.2.6). Genes: gloB (MXMO3_00501, A0A2R4MAI2)
  an S-(2-hydroxyacyl)glutathione + H2O = a 2-hydroxy carboxylate + glutathione + H(+) [RHEA:21864]

Pathway: methylglyoxal degradation (secondary metabolite metabolism) in Maritalea myrionectae.
